Reactions with no subsystem in Marinobacter nitratireducens AK21
Subsystem of EMBL GEMs Marinobacter nitratireducens AK21, a genome-scale metabolic model of Marinobacter nitratireducens AK21. It holds 15 reactions and 12 genes.

1. L-alanine dehydrogenase, EC 1.4.1.1
   H+ + NADH + Ammonium + Pyruvate → L-Alanine + H2O + NAD+  (cytosol)
   Genes: WP_036132874.1

2. Biomass reaction
   0.000215957 10-Formyltetrahydrofolate + 0.497466 L-Alanine + 0.000215957 S-Adenosyl-L-methionine + 0.286451 L-Arginine + 0.233442 L-Asparagine + 0.233442 L-Aspartate + 52.4155 ATP + 0.00504062 Calcium + 0.00504062 Chloride + 0.000557809 CoA + 9.68419e-05 Co2+ + 0.129292 CTP + 0.000686609 Cu2+ + 0.0886878 L-Cysteine + 0.0253397 DATP + 0.0261638 DCTP + 0.0261638 DGTP + 0.0253397 DTTP + 0.000215957 FAD + 0.00650293 Fe2+ + 0.00756142 Fe3+ + 0.254849 L-Glutamine + 0.254849 L-Glutamate + 0.59329 Glycine + 0.208303 GTP + 47.0666 H2O + 0.0917461 L-Histidine + 0.281354 L-Isoleucine + 0.189029 Potassium + 0.436303 L-Leucine + 0.332324 L-Lysine + 0.148832 L-Methionine + 0.00840103 Magnesium + 0.000215957 5,10-Methylenetetrahydrofolate + 0.000669178 Mn2+ + 9.68419e-05 Menaquinol 8 + 0.00177318 NAD+ + 0.000432883 NADP+ + 0.179414 L-Phenylalanine + 0.214074 L-Proline + 0.000215957 Pyridoxal 5'-phosphate + 0.000215957 Riboflavin + 0.208977 L-Serine + 0.004201 Sulfate + 0.000215957 5,6,7,8-Tetrahydrofolate + 0.000215957 Thiamine diphosphate + 0.245675 L-Threonine + 0.0550478 L-Tryptophan + 0.133541 L-Tyrosine + 0.0968419 Undecaprenyl-diphospho-N-acetylmuramoyl-(N-acetylglucosamine)-L-ala-D-glu-meso-2,6-diaminopimeloyl-D-ala-D-ala + 0.139553 UTP + 0.409798 L-Valine + 0.000330231 Zinc → 52.2462 ADP + 52.2462 H+ + 52.242 Phosphate + 0.749462 Diphosphate  (cytosol)

3. Alcohol dehydrogenase (propanol), EC 1.1.1.202
   NAD+ + 1-Propanol ⇌ H+ + NADH + Propanal  (cytosol)
   Genes: WP_036129416.1 or WP_036132493.1

4. CYSS2, EC 2.5.1.47
   O-Acetyl-L-serine + Thiosulfate → Acetate + S-Sulfo-L-cysteine  (cytosol)
   Genes: WP_036131631.1

5. 3 hydroxyacyl CoA dehydratase  3 hydroxydodecanoyl CoA
   (S)-3-Hydroxydodecanoyl-CoA ⇌ H2O + Trans Dodec 2 enoyl CoA  (cytosol)
   Genes: WP_036131402.1

6. Glutaredoxin reductase, EC 1.8.4.2
   Glutaredoxin (oxidized) + 2 Reduced glutathione → Glutaredoxin (reduced) + Oxidized glutathione  (cytosol)
   Genes: WP_036131726.1 or WP_036131850.1

7. Glutathione peroxidase
   Oxidized glutathione + 2 H2O ⇌ 2 Reduced glutathione + Hydrogen peroxide  (extracellular space)
   Genes: WP_036128572.1

8. 3-ketoacyl-CoA thiolase, EC 2.3.1.9
   3-Oxohexanoyl-CoA + CoA → Acetyl-CoA + Butanoyl-CoA  (cytosol)
   Genes: WP_036127904.1 or WP_036129298.1 or WP_081849514.1

9. Hydroxymethylglutaryl CoA synthase (ir), EC 2.3.3.10
   Acetoacetyl-CoA + Acetyl-CoA + H2O → CoA + H+ + Hydroxymethylglutaryl CoA  (cytosol)

10. 3-ketoacyl-CoA thiolase, EC 2.3.1.9
   3-Oxooctanoyl-CoA + CoA → Acetyl-CoA + Hexanoyl-CoA (n-C6:0CoA)  (cytosol)
   Genes: WP_036129298.1 or WP_081849514.1

11. 3-ketoacyl-CoA thiolase, EC 2.3.1.9
   3-Oxodecanoyl-CoA + CoA → Acetyl-CoA + Octanoyl-CoA (n-C8:0CoA)  (cytosol)
   Genes: WP_036129298.1 or WP_081849514.1

12. 3-ketoacyl-CoA thiolase, EC 2.3.1.9
   3-Oxododecanoyl-CoA + CoA → Acetyl-CoA + Decanoyl-CoA (n-C10:0CoA)  (cytosol)
   Genes: WP_036129298.1 or WP_081849514.1

13. 3-ketoacyl-CoA thiolase, EC 2.3.1.9
   3-Oxotetradecanoyl-CoA + CoA → Acetyl-CoA + Dodecanoyl-CoA (n-C12:0CoA)  (cytosol)
   Genes: WP_036129298.1 or WP_081849514.1

14. 3-ketoacyl-CoA thiolase, EC 2.3.1.9
   3-Oxohexadecanoyl-CoA + CoA → Acetyl-CoA + Tetradecanoyl-CoA (n-C14:0CoA)  (cytosol)
   Genes: WP_036129298.1 or WP_081849514.1

15. Succinyldiaminopimelate transaminase, EC 2.6.1.17
   L-Glutamate + N-Succinyl-2-L-amino-6-oxoheptanedioate → 2-Oxoglutarate + N-Succinyl-LL-2,6-diaminoheptanedioate  (cytosol)
   Genes: WP_036132323.1

Genes: WP_036132874.1, WP_036129416.1, WP_036132493.1, WP_036131631.1, WP_036131402.1, WP_036131726.1, WP_036131850.1, WP_036128572.1, WP_036127904.1, WP_036129298.1, WP_081849514.1, WP_036132323.1